Glycerol fermentation in Aureobasidium subglaciale EXF-2481

Class: Polyol metabolism. Proteins placed by automatic annotation (unreviewed entries).

Sub-pathway: glycerone phosphate from glycerol (oxidative route)
Step 2 of 2: glycerone kinase (EC 2.7.1.29); triokinase (EC 2.7.1.28). Genes: AUEXF2481DRAFT_34125 (A0A074XXS5), AUEXF2481DRAFT_39721 (A0A074YDN9)
  dihydroxyacetone + ATP = dihydroxyacetone phosphate + ADP + H(+) [RHEA:15773]
  D-glyceraldehyde + ATP = D-glyceraldehyde 3-phosphate + ADP + H(+) [RHEA:13941]
